Organism: Spirodela polyrhiza
Source: MapMan bin assignment (PLAZA 5.0)

Genes assigned to this bin (2):
- Spipo0G0084200
- Spipo21G0005000

MapMan bin: Cellular respiration > oxidative phosphorylation > cytochrome c oxidase complex > core components > component COX5b
Identifier: 2.4.5.1.4
Parent bin: Cellular respiration > oxidative phosphorylation > cytochrome c oxidase complex > core components
